Glycerophospholipid metabolism in Isobaculum melis

Class: Membrane lipid metabolism. Proteins placed by automatic annotation (unreviewed entries).

Member: glycerol-3-phosphate dehydrogenase [NAD(P)(+)] (EC 1.1.1.94); glycerol-3-phosphate dehydrogenase (NAD(+)) (EC 1.1.1.8). Genes: gpsA (SAMN04488559_102141, A0A1H9QKA8)
  sn-glycerol 3-phosphate + NAD(+) = dihydroxyacetone phosphate + NADH + H(+) [RHEA:11092]
  sn-glycerol 3-phosphate + NADP(+) = dihydroxyacetone phosphate + NADPH + H(+) [RHEA:11096]
